# Proteasome - Pseudarthrobacter oxydans
KEGG pathway pok03050
Organism: Pseudarthrobacter oxydans (Prokaryotes > Bacteria > Actinomycetota > Pseudarthrobacter)
Projected from a reference pathway through KEGG orthologs, so not all of it need apply to this organism.
Class: Genetic Information Processing > Folding, sorting and degradation

The proteasome is a protein-destroying apparatus involved in many essential cellular functions, such as regulation of cell cycle, cell differentiation, signal transduction pathways, antigen processing for appropriate immune responses, stress signaling, inflammatory responses, and apoptosis. It is capable of degrading a variety of cellular proteins in a rapid and timely fashion and most substrate proteins are modified by ubiquitin before their degradation by the proteasome. The proteasome is a large protein complex consisting of a proteolytic core called the 20S particle and ancillary factors that regulate its activity in various ways. The most common form is the 26S proteasome containing one 20S core particle and two 19S regulatory particles that enable the proteasome to degrade ubiquitinated proteins by an ATP-dependent mechanism. Another form is the immunoproteasome containing two 11S regulatory particles, PA28 alpha and PA28 beta, which are induced by interferon gamma under the conditions of intensified immune response. Other regulatory particles include PA28 gamma and PA200. Although PA28 gamma also belongs to a family of activators of the 20S proteasome, it is localized within the nucleus and forms a homoheptamer. PA28 gamma has been implicated in the regulation of cell cycle progression and apoptosis. PA200 has been identified as a large nuclear protein that stimulates proteasomal hydrolysis of peptides.

## Genes
  arc (SMD14_10185): proteasome ATPase [K13527]
  prcA (SMD14_10205): proteasome subunit alpha [K03432; EC 3.4.25.1]
  prcB (SMD14_10200): proteasome subunit beta [K03433; EC 3.4.25.1]
